A KEGG organism pathway
Organism: Coprobacter secundus subsp. similis (Prokaryotes > Bacteria > Bacteroidota > Coprobacter)
The steps and any description are KEGG's general ones. This genome's genes are matched to them by orthology.

## Reactions
L-Glutamate => L-Glutamyl 5-phosphate. ATP + L-Glutamate <=> ADP + L-Glutamyl 5-phosphate (R00239, EC 2.7.2.11). Catalysed by glutamate 5-kinase: proB (Cop2CBH44_18370).
L-Glutamyl 5-phosphate => L-Glutamate 5-semialdehyde. L-Glutamate 5-semialdehyde + Orthophosphate + NADP+ <=> L-Glutamyl 5-phosphate + NADPH + H+ (R03313, EC 1.2.1.41). Catalysed by glutamate-5-semialdehyde dehydrogenase: proA (Cop2CBH44_18380).

Name of this pathway: Carbapenem biosynthesis - Coprobacter secundus subsp. similis
KEGG pathway copr00332
Class: Metabolism > Biosynthesis of other secondary metabolites

Carbapenems are broad-spectrum beta-lactam antibiotics, which are often considered as the antibiotics of last resort. A naturally occurring carbapenem, thienamycin, was first discovered in Streptomyces cattleya. This diagram shows how a simple carbapenem, carbapenem-3-carboxylate, is synthesized from malonyl-CoA and pyrroline-5-carboxylate. For structurally complex carbapenems, such as thienamycin, olivanic acid, epi-thienamycin and carbapenems of the OA-6129 group, uncertainty remains about the mechanism and timing for the inversion of the C-5 carbapenam bridgehead, the desaturation of the C-2/C-3 bond and the attachment of the C-2 and C-6 side chains.
